EMBL GEMs Paenibacillus gorillae: Glycine and Serine Metabolism
Organism: Paenibacillus gorillae
7 reactions and 11 genes.
The model file names no subsystems; reactions are grouped by the subsystem or pathway that their identifiers have in BiGG, VMH, KEGG or MetaCyc, so a group may be only a fragment of its pathway.

1. D-serine dehydrogenase
   Nicotinamide adenine dinucleotide phosphate + D-Serine <-> 2-Aminomalonate semialdehyde + H+ + Nicotinamide adenine dinucleotide phosphate - reduced  (cytosol)
   Genes: WP_042162028.1 or WP_042163116.1

2. L-serine dehydrogenase, EC 1.1.1.276
   Nicotinamide adenine dinucleotide phosphate + L-Serine <-> 2-Aminomalonate semialdehyde + H+ + Nicotinamide adenine dinucleotide phosphate - reduced  (cytosol)
   Genes: WP_042162028.1 or WP_042163116.1 or WP_081735138.1

3. Glycine hydroxymethyltransferase, reversible, EC 2.1.2.1
   L-Serine + 5,6,7,8-Tetrahydrofolate <-> Glycine + H2O + 5,10-Methylenetetrahydrofolate  (cytosol)
   Genes: WP_042170249.1

4. Phosphoglycerate dehydrogenase, EC 1.1.1.95
   3-Phospho-D-glycerate + Nicotinamide adenine dinucleotide -> 3-Phosphohydroxypyruvate + H+ + Nicotinamide adenine dinucleotide - reduced  (cytosol)
   Genes: WP_042162608.1 or WP_042163180.1

5. Phosphoserine transaminase, EC 2.6.1.52
   3-Phosphohydroxypyruvate + L-Glutamate -> 2-Oxoglutarate + O-Phospho-L-serine  (cytosol)
   Genes: WP_042165175.1

6. Sarcosine oxidase, EC 1.5.3.1
   H2O + O2 + Sarcosine -> Formaldehyde + Glycine + Hydrogen peroxide  (cytosol)
   Genes: WP_042164226.1 or WP_042166898.1

7. L-threonine dehydrogenase, EC 1.1.1.103
   Nicotinamide adenine dinucleotide + L-Threonine -> L-2-Amino-3-oxobutanoate + H+ + Nicotinamide adenine dinucleotide - reduced  (cytosol)
   Genes: WP_042166682.1 or WP_042167588.1

Genes: WP_042162028.1, WP_042163116.1, WP_042170249.1, WP_081735138.1, WP_042162608.1, WP_042163180.1, WP_042165175.1, WP_042164226.1, WP_042166898.1, WP_042166682.1, WP_042167588.1